Hexose metabolism in Commensalibacter intestini

Class: Carbohydrate metabolism. Proteins placed by automatic annotation (unreviewed entries).

Member: aldose 1-epimerase (EC 5.1.3.3). Genes: HK18_02825 (A0A251ZXX1)
  alpha-D-glucose = beta-D-glucose [RHEA:10264]
